A KEGG organism pathway
Organism: Microbacterium sp. No. 7 (Prokaryotes > Bacteria > Actinomycetota > Microbacterium)
Genes are placed on KEGG's reference pathway by orthology. The organism may not use every step.

[Reactions]
  L-Asparaginyl-tRNA(Asn) => L-Aspartyl-tRNA(Asn). L-Asparaginyl-tRNA(Asn) + L-Glutamate + Orthophosphate + ADP <=> L-Aspartyl-tRNA(Asn) + L-Glutamine + ATP + H2O (R04212, EC 6.3.5.6). Catalysed by aspartyl-tRNA(Asn)/glutamyl-tRNA(Gln) amidotransferase subunit A: AOA12_10325; aspartyl-tRNA(Asn)/glutamyl-tRNA(Gln) amidotransferase subunit B: AOA12_10320; aspartyl-tRNA(Asn)/glutamyl-tRNA(Gln) amidotransferase subunit C: AOA12_10330.
  Glutaminyl-tRNA => L-Glutamyl-tRNA(Gln). Glutaminyl-tRNA + L-Glutamate + Orthophosphate + ADP <=> L-Glutamyl-tRNA(Gln) + L-Glutamine + ATP + H2O (R03905, EC 6.3.5.7). Catalysed by aspartyl-tRNA(Asn)/glutamyl-tRNA(Gln) amidotransferase subunit A: AOA12_10325; aspartyl-tRNA(Asn)/glutamyl-tRNA(Gln) amidotransferase subunit B: AOA12_10320; aspartyl-tRNA(Asn)/glutamyl-tRNA(Gln) amidotransferase subunit C: AOA12_10330.
  L-Glutamate => L-Glutamyl-tRNA(Glu). tRNA(Glu) + L-Glutamate + ATP <=> L-Glutamyl-tRNA(Glu) + Diphosphate + AMP (R05578, EC 6.1.1.17). Catalysed by glutamyl-tRNA synthetase: AOA12_09105.

[Other genes on the map]
  AOA12_00110: tRNA-Ala [K14218]
  AOA12_07155: tRNA-Ala [K14218]
  AOA12_12360: tRNA-Ala [K14218]
  AOA12_07025: tRNA-Arg [K14219]
  AOA12_10255: tRNA-Arg [K14219]
  AOA12_15420: tRNA-Arg [K14219]
  AOA12_17695: tRNA-Arg [K14219]
  AOA12_11440: tRNA-Asn [K14220]
  AOA12_20075: tRNA-Asn [K14220]
  AOA12_19845: tRNA-Asp [K14221]
  AOA12_10740: tRNA-Cys [K14222]
  AOA12_13645: tRNA-Cys [K14222]
  AOA12_07785: tRNA-Gln [K14223]
  AOA12_09115: tRNA-Gln [K14223]
  AOA12_09350: tRNA-Glu [K14224]
  AOA12_19840: tRNA-Glu [K14224]
  AOA12_02110: tRNA-Gly [K14225]
  AOA12_10745: tRNA-Gly [K14225]
  AOA12_12580: tRNA-Gly [K14225]
  AOA12_10265: tRNA-His [K14226]
  AOA12_00050: tRNA-Ile [K14227]
  AOA12_00535: tRNA-Leu [K14228]
  AOA12_07960: tRNA-Leu [K14228]
  AOA12_08815: tRNA-Leu [K14228]
  AOA12_09890: tRNA-Leu [K14228]
  AOA12_10045: tRNA-Leu [K14228]
  AOA12_06715: tRNA-Lys [K14229]
  AOA12_08955: tRNA-Lys [K14229]
  AOA12_08670: tRNA-Met [K14230]
  AOA12_11425: tRNA-Met [K14230]
  AOA12_16215: tRNA-Met [K14230]
  AOA12_16740: tRNA-Met [K14230]
  AOA12_19850: tRNA-Phe [K14231]
  AOA12_05915: tRNA-Pro [K14232]
  AOA12_12575: tRNA-Pro [K14232]
  AOA12_13995: tRNA-Pro [K14232]
  AOA12_03005: tRNA-Ser [K14233]
  AOA12_03015: tRNA-Ser [K14233]
  AOA12_05800: tRNA-Ser [K14233]
  AOA12_19540: tRNA-Ser [K14233]
  AOA12_06050: tRNA-Thr [K14234]
  AOA12_06905: tRNA-Thr [K14234]
  AOA12_16745: tRNA-Thr [K14234]
  AOA12_15970: tRNA-Trp [K14235]
  AOA12_16765: tRNA-Tyr [K14236]
  AOA12_10735: tRNA-Val [K14237]
  AOA12_10750: tRNA-Val [K14237]
  AOA12_11375: tRNA-Val [K14237]

Name of this pathway: Aminoacyl-tRNA biosynthesis - Microbacterium sp. No. 7
KEGG pathway mio00970
Class: Genetic Information Processing > Translation
